Organism: Candidatus Sungbacteria bacterium, genome GCA_016432465.1 (Other_Bacteria); 1 of 1 orthologous groups of one pathway present.

- Eda, 2-keto-3-deoxy-6-phosphogluconate aldolase (COG0800; EC 4.1.2.14): HYW89_00765 (QQG45456.1, 231 aa)
  2-dehydro-3-deoxy-6-phospho-D-gluconate = D-glyceraldehyde 3-phosphate + pyruvate

Pathway or system: Entner-Doudoroff pathway.
